Degradation of flavonoids - Paraburkholderia atlantica CCGE1002
KEGG pathway bge00946
Organism: Paraburkholderia atlantica CCGE1002 (Prokaryotes > Bacteria > Betaproteobacteria > Paraburkholderia)
Projected from a reference pathway through KEGG orthologs, so not all of it need apply to this organism.
Class: Metabolism > Biosynthesis of other secondary metabolites

Flavonoids are polyphenolic compounds with the C6-C3-C6 skeleton structure. Natural flavonoids, including their O-glycoside and C-glycoside forms, are synthesized as plant secondary metabolites and thus ubiquitously found in foods of plant origin. Because of the potential health benefits of dietary flavonoids, there has been much interest in characterizing the involvement of gut microbiome and identifying key metabolites and their interactions. For example, equol metabolized from soy products is known to have estrogenic activity.

## Reactions
- Naringenin <=> 5,7,8-Trihydroxy-2-(4-hydroxyphenyl)-2,3-dihydro-4H-chromen-4-one (R13074). Catalysed by naringenin degradation protein FdeD: BC1002_4165.
- 5,7,8-Trihydroxy-2-(4-hydroxyphenyl)-2,3-dihydro-4H-chromen-4-one <=> (2E,4E)-2,4-Dihydroxy-4-[6-(4-hydroxyphenyl)-2,4-dioxodihydro-2H-pyran-3(4H)-ylidene]but-2-enoate (R13075). Catalysed by naringenin degradation protein FdeC: BC1002_4164.
- Daidzin => Daidzein. Daidzin + H2O <=> Daidzein + beta-D-Glucose (R13051, EC 3.2.1.21). Catalysed by beta-glucosidase: BC1002_4775, BC1002_4709; beta-glucosidase: BC1002_3515, BC1002_6300.
- Genistin => Genistein. Genistin + H2O <=> Genistein + beta-D-Glucose (R13052, EC 3.2.1.21). Catalysed by beta-glucosidase: BC1002_4775, BC1002_4709; beta-glucosidase: BC1002_3515, BC1002_6300.
- Isoquercitrin => Quercetin. Isoquercitrin + H2O <=> Quercetin + beta-D-Glucose (R13065, EC 3.2.1.21). Catalysed by beta-glucosidase: BC1002_4775, BC1002_4709; beta-glucosidase: BC1002_3515, BC1002_6300.
- Naringenin 7-O-beta-D-glucoside => Naringenin. Naringenin 7-O-beta-D-glucoside + H2O <=> Naringenin + beta-D-Glucose (R13081, EC 3.2.1.21). Catalysed by beta-glucosidase: BC1002_4775, BC1002_4709; beta-glucosidase: BC1002_3515, BC1002_6300.
